L-tryptophan biosynthesis in Corallococcus exercitus

Class: Amino-acid biosynthesis. Proteins placed by automatic annotation (unreviewed entries).

Sub-pathway: L-tryptophan from chorismate
Step 2 of 5: anthranilate phosphoribosyltransferase (EC 2.4.2.18). Genes: trpD (HMI49_19660, A0A7Y4NSD1)
  N-(5-phospho-beta-D-ribosyl)anthranilate + diphosphate = 5-phospho-alpha-D-ribose 1-diphosphate + anthranilate [RHEA:11768]
Step 3 of 5: phosphoribosylanthranilate isomerase (EC 5.3.1.24). Genes: trpF (HMI49_19650, A0A3A8I3T5)
  N-(5-phospho-beta-D-ribosyl)anthranilate = 1-(2-carboxyphenylamino)-1-deoxy-D-ribulose 5-phosphate [RHEA:21540]
Step 4 of 5: indole-3-glycerol-phosphate synthase (EC 4.1.1.48). Genes: HMI49_19655 (A0A7Y4NTL8)
  1-(2-carboxyphenylamino)-1-deoxy-D-ribulose 5-phosphate + H(+) = (1S,2R)-1-C-(indol-3-yl)glycerol 3-phosphate + CO2 + H2O [RHEA:23476]
Step 5 of 5: tryptophan synthase (EC 4.2.1.20). Genes: trpB (HMI49_19645, A0A3A8HNG7), trpA (HMI49_19640, A0A3A8I5K1)
  (1S,2R)-1-C-(indol-3-yl)glycerol 3-phosphate + L-serine = D-glyceraldehyde 3-phosphate + L-tryptophan + H2O [RHEA:10532]
